Pathway: Chloroalkane and chloroalkene degradation - Pediococcus inopinatus
KEGG pathway pio00625
Organism: Pediococcus inopinatus (Prokaryotes > Bacteria > Bacilli > Pediococcus)
Projected from a reference pathway through KEGG orthologs, so not all of it need apply to this organism.
Only part of this genome's gene assignments is listed here.
Class: Metabolism > Xenobiotics biodegradation and metabolism

Reactions
Chloroacetic acid => Glycolate. Chloroacetic acid + H2O <=> Glycolate + Hydrochloric acid (R05287, EC 3.8.1.2). Catalysed by 2-haloacid dehalogenase: PI20285_10915.
